ADP-L-glycero-beta-D-manno-heptose biosynthesis in Conchiformibius steedae

Class: Nucleotide-sugar biosynthesis. Proteins placed by automatic annotation (unreviewed entries).

Sub-pathway: ADP-L-glycero-beta-D-manno-heptose from D-glycero-beta-D-manno-heptose 7-phosphate
Step 4 of 4: ADP-glyceromanno-heptose 6-epimerase (EC 5.1.3.20). Genes: rfaD (EII21_02325, A0A3P2A8X6)
  ADP-D-glycero-beta-D-manno-heptose = ADP-L-glycero-beta-D-manno-heptose [RHEA:17577]
